Dimethylallyl diphosphate biosynthesis in Anaeromyces robustus

Class: Isoprenoid biosynthesis. Proteins placed by automatic annotation (unreviewed entries).

Sub-pathway: dimethylallyl diphosphate from isopentenyl diphosphate
Step 1 of 1: isopentenyl-diphosphate Delta-isomerase (EC 5.3.3.2). Genes: BCR32DRAFT_327212 (A0A1Y1X7G8)
  isopentenyl diphosphate = dimethylallyl diphosphate [RHEA:23284]
